AGORA2 Photobacterium angustum S14: Lysine metabolism
Organism: Photobacterium angustum S14
8 reactions and 7 genes.
Reactions are grouped by the subsystem they have in other AGORA2 strains.

1. L-2-Amino-6-oxopimelate conversion to 2,3,4,5-Tetrahydrodipicolinate (spontaneous)
   L-2-Amino-6-oxopimelate => H2O + H+ + 2,3,4,5-Tetrahydrodipicolinate  (cytoplasm)

2. tetrahydrodipicolinate succinylase, EC 2.3.1.117
   H2O + Succinyl-CoA + 2,3,4,5-Tetrahydrodipicolinate => CoA + N-Succinyl-2-L-amino-6-oxoheptanedioate  (cytoplasm)
   Genes: Photobacterium_angustum_S14__.RAST.CDS.832

3. succinyldiaminopimelate transaminase, EC 2.6.1.17
   2-Oxoglutarate + N-Succinyl-LL-2,6-diaminoheptanedioate <=> L-glutamate + N-Succinyl-2-L-amino-6-oxoheptanedioate  (cytoplasm)
   Genes: Photobacterium_angustum_S14__.RAST.CDS.158

4. succinyl-diaminopimelate desuccinylase, EC 3.5.1.18
   H2O + N-Succinyl-LL-2,6-diaminoheptanedioate => LL-2,6-Diaminoheptanedioate + Succinate  (cytoplasm)
   Genes: Photobacterium_angustum_S14__.RAST.CDS.1004

5. diaminopimelate epimerase, EC 5.1.1.7
   LL-2,6-Diaminoheptanedioate <=> meso-2,6-Diaminoheptanedioate  (cytoplasm)
   Genes: Photobacterium_angustum_S14__.RAST.CDS.471

6. diaminopimelate decarboxylase, EC 4.1.1.20
   meso-2,6-Diaminoheptanedioate + H+ => CO2 + L-lysine  (cytoplasm)
   Genes: Photobacterium_angustum_S14__.RAST.CDS.470

7. Lysine 2,3-aminomutase (EC 5.4.3.2)
   L-lysine <=> (3S)-3,6-Diaminohexanoate  (cytoplasm)
   Genes: Photobacterium_angustum_S14__.RAST.CDS.75

8. lysine decarboxylase, EC 4.1.1.18
   H+ + L-lysine => 1,5-Diaminopentane + CO2  (cytoplasm)
   Genes: Photobacterium_angustum_S14__.RAST.CDS.962